Pathway: beta-Alanine metabolism - Caldalkalibacillus thermarum
KEGG pathway cthu00410
Organism: Caldalkalibacillus thermarum (Prokaryotes > Bacteria > Bacilli > Caldalkalibacillus)
Projected from a reference pathway through KEGG orthologs, so not all of it need apply to this organism.
Only part of this genome's gene assignments is listed here.
Class: Metabolism > Metabolism of other amino acids

Reactions:
Propanoyl-CoA <=> Propenoyl-CoA. Electron-transferring flavoprotein + Propanoyl-CoA <=> Reduced electron-transferring flavoprotein + Propenoyl-CoA (R04432, EC 1.3.8.1). Catalysed by butyryl-CoA dehydrogenase: HUR95_01910, HUR95_15265.
Propenoyl-CoA <=> 3-Hydroxypropionyl-CoA. 3-Hydroxypropionyl-CoA <=> Propenoyl-CoA + H2O (R03045, EC 4.2.1.17). Catalysed by enoyl-CoA hydratase: HUR95_03540.
3-Oxopropanoate => Acetyl-CoA. 3-Oxopropanoate + CoA + NAD+ <=> Acetyl-CoA + CO2 + NADH + H+ (R00705, EC 1.2.1.18, 1.2.1.27). Catalysed by malonate-semialdehyde dehydrogenase (acetylating) / methylmalonate-semialdehyde dehydrogenase: HUR95_01280, HUR95_01425.
3-Oxopropanoate => Acetyl-CoA. 3-Oxopropanoate + CoA + NADP+ <=> Acetyl-CoA + CO2 + NADPH + H+ (R00706, EC 1.2.1.18). Catalysed by malonate-semialdehyde dehydrogenase (acetylating) / methylmalonate-semialdehyde dehydrogenase: HUR95_01280, HUR95_01425.
beta-Alanine => Pantothenate. ATP + (R)-Pantoate + beta-Alanine <=> AMP + Diphosphate + Pantothenate (R02473, EC 6.3.2.1). Catalysed by pantoate--beta-alanine ligase: panC (HUR95_10130).
L-Aspartate => beta-Alanine. L-Aspartate <=> beta-Alanine + CO2 (R00489, EC 4.1.1.11). Catalysed by aspartate 1-decarboxylase: HUR95_10135.
3-Ureidopropionate <=> beta-Alanine. 3-Ureidopropionate + H2O <=> beta-Alanine + CO2 + Ammonia (R00905, EC 3.5.1.6). Catalysed by beta-ureidopropionase / N-carbamoyl-L-amino-acid hydrolase: HUR95_01345.
3-Aminopropanal => beta-Alanine. 3-Aminopropanal + NAD+ + H2O <=> beta-Alanine + NADH + H+ (R00904, EC 1.2.1.3). Catalysed by aldehyde dehydrogenase (NAD+): HUR95_01470, HUR95_07910.
4-Aminobutyraldehyde => 4-Aminobutanoate. 4-Aminobutyraldehyde + NAD+ + H2O <=> 4-Aminobutanoate + NADH + H+ (R02549, EC 1.2.1.3). Catalysed by aldehyde dehydrogenase (NAD+): HUR95_01470, HUR95_07910.
